# beta-Alanine metabolism - Vagococcus teuberi
KEGG pathway vte00410
Organism: Vagococcus teuberi (Prokaryotes > Bacteria > Bacilli > Vagococcus)
Genes are placed on KEGG's reference pathway by orthology. The organism may not use every step.
Class: Metabolism > Metabolism of other amino acids

## Reactions
- 3-Oxopropanoate => Acetyl-CoA. 3-Oxopropanoate + CoA + NAD+ <=> Acetyl-CoA + CO2 + NADH + H+ (R00705, EC 1.2.1.18, 1.2.1.27). Catalysed by malonate-semialdehyde dehydrogenase (acetylating) / methylmalonate-semialdehyde dehydrogenase: BHY08_01310.
- 3-Oxopropanoate => Acetyl-CoA. 3-Oxopropanoate + CoA + NADP+ <=> Acetyl-CoA + CO2 + NADPH + H+ (R00706, EC 1.2.1.18). Catalysed by malonate-semialdehyde dehydrogenase (acetylating) / methylmalonate-semialdehyde dehydrogenase: BHY08_01310.
- 3-Aminopropanal => beta-Alanine. 3-Aminopropanal + NAD+ + H2O <=> beta-Alanine + NADH + H+ (R00904, EC 1.2.1.3). Catalysed by aldehyde dehydrogenase (NAD+): BHY08_01060, BHY08_03710.
- 4-Aminobutyraldehyde => 4-Aminobutanoate. 4-Aminobutyraldehyde + NAD+ + H2O <=> 4-Aminobutanoate + NADH + H+ (R02549, EC 1.2.1.3). Catalysed by aldehyde dehydrogenase (NAD+): BHY08_01060, BHY08_03710.
